# Oxidative phosphorylation - Prevotella denticola
KEGG pathway pdn00190
Organism: Prevotella denticola (Prokaryotes > Bacteria > Bacteroidota > Prevotella)
Projected from a reference pathway through KEGG orthologs, so not all of it need apply to this organism.
Class: Metabolism > Energy metabolism

[Reactions]
  Succinate + Quinone => Fumarate + Hydroquinone. Quinone + Succinate <=> Hydroquinone + Fumarate (R02164, EC 1.3.5.1). Catalysed by succinate dehydrogenase flavoprotein subunit: sdhA (HMPREF9137_0600); succinate dehydrogenase iron-sulfur subunit: HMPREF9137_0601; succinate dehydrogenase cytochrome b subunit: sdhC (HMPREF9137_0599).
  Ubiquinone + NADH + H+ => Ubiquinol + NAD+. Ubiquinone + NADH + H+ + 4 H+ <=> Ubiquinol + NAD+ + 4 H+ (R11945, EC 7.1.1.2). Catalysed by NADH-quinone oxidoreductase subunit A: HMPREF9137_1114; NADH-quinone oxidoreductase subunit B: HMPREF9137_1115; NADH-quinone oxidoreductase subunit H: HMPREF9137_1117; NADH-quinone oxidoreductase subunit I: HMPREF9137_1118; NADH-quinone oxidoreductase subunit J: HMPREF9137_1119; NADH-quinone oxidoreductase subunit K: HMPREF9137_1120; NADH-quinone oxidoreductase subunit M: HMPREF9137_1122; NADH-quinone oxidoreductase subunit N: HMPREF9137_1123; NADH-quinone oxidoreductase subunit C/D: HMPREF9137_1116.

[Other genes on the map]
  HMPREF9137_0680: pyridine nucleotide-disulfide oxidoreductase [K03885; EC 1.6.5.9]
  HMPREF9137_1160: bacterial cytochrome ubiquinol oxidase [K00425; EC 7.1.1.7]
  HMPREF9137_1161: putative cytochrome d ubiquinol oxidase, subunit II [K00426; EC 7.1.1.7]
  atpA (HMPREF9137_1019): ATP synthase F1, alpha subunit [K02111; EC 7.1.2.2, 7.2.2.1]
  atpD (HMPREF9137_1012): ATP synthase F1, beta subunit [K02112; EC 7.1.2.2, 7.2.2.1]
  atpG (HMPREF9137_1020): ATP synthase F1, gamma subunit [K02115]
  atpH (HMPREF9137_1018): ATP synthase F1, delta subunit [K02113]
  HMPREF9137_1013: ATP synthase, delta/epsilon subunit, beta-sandwich domain protein [K02114]
  atpB (HMPREF9137_1015): ATP synthase F0, A subunit [K02108]
  atpF (HMPREF9137_1017): ATP synthase F0, B subunit [K02109]
  atpE (HMPREF9137_1016): ATP synthase F0, C subunit [K02110]

[Modules complete in this genome]
  F-type ATPase, prokaryotes and chloroplasts (M00157)
